One subsystem of Path2Models BMID000000140799, a genome-scale metabolic model of Arabidopsis thaliana: 11 reactions and 28 genes.
The model assigns no subsystems; reactions are grouped by the KEGG pathway of their KEGG reaction, so a group may be only a fragment of its pathway. Arrows are two-way because the pipeline did not curate directions.

- 1-alkyl-sn-glycero-3-phosphocholine + fatty acid anion <-> 2-acyl-1-alkyl-sn-glycero-3-phosphocholine + H2O in the intracellular. Plasmanylcholine 2-acylhydrolase (EC 3.1.1.4), encoded by PLA2-ALPHA or SDP1-LIKE or SDP1 or AT1G80950 or AT2G45670. KEGG R07387.
- 1-alkyl-sn-glycero-3-phosphocholine + acyl-CoA <-> CoA + 2-acyl-1-alkyl-sn-glycero-3-phosphocholine in the intracellular. Acyl-CoA:1-alkyl-sn-glycero-3-phosphocholine O-acyltransferase (EC 2.3.1.23, 2.3.1.63), encoded by AT1G80950 or AT2G45670 or PLA2-ALPHA or SDP1-LIKE or SDP1. KEGG R03438.
- 1-alkyl-sn-glycero-3-phosphocholine + acetyl-CoA(4-) <-> CoA + 1-alkyl-2-acetyl-sn-glycero-3-phosphocholine in the intracellular. Acetyl-CoA:1-alkyl-sn-glycero-3-phosphocholine 2-O-acetyltransferase (EC 2.3.1.67), encoded by LPLAT1 or LPLAT2 or AT1G80950 or AT2G45670. KEGG R03437.
- H(+) + 1-alkyl-sn-glycero-3-phosphocholine + acetate <-> 1-alkyl-2-acetyl-sn-glycero-3-phosphocholine + H2O in the intracellular. 1-Alkyl-2-acetyl-sn-glycero-3-phosphocholine acetohydrolase (EC 3.1.1.47), encoded by LPLAT1 or LPLAT2 or AT1G80950 or AT2G45670. KEGG R04452.
- H2O + 2-Acyl-1-alkyl-sn-glycero-3-phosphate <-> 2 H(+) + phosphate + 1-alkyl-2-acyl-sn-glycerol in the intracellular. 1-Alkyl-2-acyl-sn-glycero-3-phosphate phosphohydrolase (EC 3.1.3.4), encoded by PAH1 or PAH2. KEGG R04162.
- CDP-ethanolamine(1-) + 1-alkyl-2-acyl-sn-glycerol <-> CMP + 1-alkyl-2-acyl-sn-glycero-3-phosphoethanolamine in the intracellular. CDPethanolamine:1-alkyl-2-acylglycerol ethanolaminephosphotransferase (EC 2.7.8.1), encoded by AAPT1. KEGG R06364.
- 1-(alk-1-enyl)-sn-glycero-3-phosphoethanolamine + fatty acid anion <-> 1-(alk-1-enyl)-2-acyl-sn-glycero-3-phosphoethanolamine + H2O in the intracellular. Plasmenylethanolamine 2-acylhydrolase (EC 3.1.1.4), encoded by PLA2-ALPHA or SDP1-LIKE or SDP1. KEGG R07379.
- H(+) + 1-(alk-1-enyl)-2-acyl-sn-glycero-3-phosphoethanolamine + CMP <-> 1-O-(alk-1-enyl)-2-O-acylglycerol + CDP-ethanolamine(1-) in the intracellular. R07384 (EC 2.7.8.1), encoded by AAPT1 or NPC1 or NPC2 or NPC3 or NPC4 or NPC5 or NPC6. KEGG R07384.
- H(+) + phosphoethanolamine + 1-O-(alk-1-enyl)-2-O-acylglycerol <-> 1-(alk-1-enyl)-2-acyl-sn-glycero-3-phosphoethanolamine + H2O in the intracellular. Plasmenylethanolamine ethanolamine phosphohydrolase (EC 3.1.4.3), encoded by NPC1 or NPC2 or NPC3 or NPC4 or NPC5 or NPC6 or AAPT1. KEGG R07381.
- H(+) + 1-(alk-1-enyl)-2-acyl-sn-glycero-3-phosphoethanolamine + H2O <-> ethanolamine + 2-Acyl-1-(1-alkenyl)-sn-glycero-3-phosphate in the intracellular. R07385 (EC 3.1.4.4), encoded by PLDALPHA2 or PLDEPSILON or PLDBETA1 or PLDP2 or PLDALPHA1 or PLDP1 or PLDBETA2 or PLDGAMMA2 or PLDGAMMA3 or PLDGAMMA1 or PLDDELTA or PLDALPHA3. KEGG R07385.
- CoA + 1-(alk-1-enyl)-2-acyl-sn-glycero-3-phosphoethanolamine <-> acyl-CoA + 1-(alk-1-enyl)-sn-glycero-3-phosphoethanolamine in the intracellular. Acyl-CoA:1-alkenylglycerophosphoethanolamine O-acyltransferase (EC 2.3.1.121), encoded by PLA2-ALPHA or SDP1-LIKE or SDP1. KEGG R04413.

Genes: AAPT1, PLA2-ALPHA, SDP1-LIKE, SDP1, AT1G80950, AT2G45670, LPLAT1, LPLAT2, NPC1, NPC2, NPC3, NPC4, NPC5, NPC6, PLDALPHA2, PLDEPSILON, PLDBETA1, PLDP2, PLDALPHA1, PLDP1, PLDBETA2, PLDGAMMA2, PLDGAMMA3, PLDGAMMA1, PLDDELTA, PLDALPHA3, PAH1, PAH2

Subsystem: Ether lipid metabolism